A KEGG organism pathway
Organism: Spiroplasma turonicum (Prokaryotes > Bacteria > Mycoplasmatota > Spiroplasma)
The steps and any description are KEGG's general ones. This genome's genes are matched to them by orthology.

Reactions:
1-Hydroxymethylnaphthalene => 1-Naphthaldehyde. 1-Hydroxymethylnaphthalene + NAD+ <=> 1-Naphthaldehyde + NADH + H+ (R06917, EC 1.1.1.1). Catalysed by acetaldehyde dehydrogenase / alcohol dehydrogenase: adhE (STURON_0087); alcohol dehydrogenase, propanol-preferring: STURON_00752.
(2-Naphthyl)methanol => 2-Naphthaldehyde. (2-Naphthyl)methanol + NAD+ <=> 2-Naphthaldehyde + NADH + H+ (R06927, EC 1.1.1.1). Catalysed by acetaldehyde dehydrogenase / alcohol dehydrogenase: adhE; alcohol dehydrogenase, propanol-preferring: STURON_00752.

This pathway is Naphthalene degradation - Spiroplasma turonicum.
KEGG pathway stur00626
Class: Metabolism > Xenobiotics biodegradation and metabolism
